AGORA2 Prevotella intermedia 17: Glycolysis/gluconeogenesis
Organism: Prevotella intermedia 17
22 reactions and 24 genes.
Reactions are grouped by the subsystem they have in other AGORA2 strains.

- D-Glycerate 2-phosphate <-> H2O + Phosphoenolpyruvate in the cytoplasm. Enolase (EC 4.2.1.11), encoded by 246198.1.2231_3.peg.
- ADP + H+ + Phosphoenolpyruvate -> ATP + Pyruvate in the cytoplasm. Pyruvate Kinase (EC 2.7.1.40), encoded by 246198.1.1796_36.peg.
- ATP + phosphate + Pyruvate -> AMP + H+ + Phosphoenolpyruvate + Diphosphate in the cytoplasm. Pyruvate,phosphate dikinase. (EC 2.7.9.1), encoded by g.26179.CDS.1374.
- beta D-glucose <-> D-glucose in the cytoplasm. aldose 1-epimerase (glucose), reversible (EC 5.1.3.3), encoded by g.26179.CDS.2019.
- ATP + D-glucose -> ADP + D-Glucose 6-phosphate + H+ in the cytoplasm. Hexokinase (D-Glucose:ATP) (EC 2.7.1.1, 2.7.1.2), encoded by 246198.10.peg.2121.
- D-Glucose 6-phosphate <-> beta-D-glucose 6-phosphate in the cytoplasm. alpha-D-Glucose 6-phosphate ketol-isomerase (EC 5.3.1.9), encoded by g.26179.CDS.1677.
- beta-D-glucose 6-phosphate <-> D-Fructose 6-phosphate in the cytoplasm. beta-D-Glucose 6-phosphate ketol-isomerase (EC 5.3.1.9), encoded by g.26179.CDS.1677.
- ATP + D-Fructose 6-phosphate -> ADP + D-Fructose 1,6-bisphosphate + H+ in the cytoplasm. Phosphofructokinase (EC 2.7.1.11), encoded by 246198.1.2160_22.peg.
- D-Fructose 1,6-bisphosphate <-> Dihydroxyacetone phosphate + Glyceraldehyde 3-phosphate in the cytoplasm. Fructose-Bisphosphate Aldolase (EC 4.1.2.13), encoded by 246198.1.1500_5.peg.
- Dihydroxyacetone phosphate <-> Glyceraldehyde 3-phosphate in the cytoplasm. Triose-Phosphate Isomerase (EC 5.3.1.1), encoded by 246198.1.2340_45.peg.
- Glyceraldehyde 3-phosphate + NAD+ + phosphate <-> 3-Phospho-D-glyceroyl phosphate + H+ + NADH in the cytoplasm. Glyceraldehyde-3-Phosphate Dehydrogenase (EC 1.2.1.12, 1.2.1.59), encoded by 246198.1.1738_11.peg.
- 3-Phospho-D-glyceroyl phosphate <-> 2,3-bisphosphonato-D-glycerate(5-) + H+ in the cytoplasm. Diphosphoglyceromutase (EC 5.4.2.4), encoded by g.26179.CDS.1439 or g.26179.CDS.577.
- 3-Phospho-D-glycerate + ATP <-> 3-Phospho-D-glyceroyl phosphate + ADP in the cytoplasm. Phosphoglycerate Kinase (EC 2.7.2.3), encoded by 246198.1.1514_30.peg.
- D-Fructose 1,6-bisphosphate + H2O -> D-Fructose 6-phosphate + phosphate in the cytoplasm. Fructose-Bisphosphatase (EC 3.1.3.11), encoded by 246198.1.1937_9.peg.
- D-Fructose 6-phosphate + Diphosphate -> D-Fructose 1,6-bisphosphate + H+ + phosphate in the cytoplasm. Pyrophosphate--fructose 6-phosphate 1-phosphotransferase, beta subunit (EC 2.7.1.90), encoded by 246198.1.1826_26.peg.
- D-Glucose 6-phosphate <-> D-Fructose 6-phosphate in the cytoplasm. Glucose-6-Phosphate Isomerase (EC 5.3.1.9), encoded by 246198.1.1555_27.peg.
- beta D-Glucose 1-phosphate <-> beta-D-glucose 6-phosphate in the cytoplasm. phosphoglucomutase (EC 5.4.2.2), encoded by g.26179.CDS.1279 or g.26179.CDS.1279.
- D-Glucose 1-phosphate <-> D-Glucose 6-phosphate in the cytoplasm. Phosphoglucomutase (EC 5.4.2.2, 5.4.2.5, 5.4.2.8), encoded by g.26179.CDS.130 or g.26179.CDS.1279.
- ATP + beta D-glucose -> ADP + beta-D-glucose 6-phosphate + H+ in the cytoplasm. ATPD-glucose 6-phosphotransferase (EC 2.7.1.1), encoded by g.26179.CDS.2287.
- dihydrolipoamide + NAD+ -> H+ + lipoamide + NADH in the cytoplasm. pyruvate dehydrogenase (dihydrolipoamide dehydrogenase) (EC 1.8.1.4), encoded by g.26179.CDS.1663.
- ATP + D-Tagatose 6-phosphate -> ADP + H+ + D-Tagatose 1,6-biphosphate in the cytoplasm. Phosphofructokinase (EC 2.7.1.11), encoded by g.26179.CDS.2348 or g.26179.CDS.351 or g.26179.CDS.245.
- D-Glycerate 2-phosphate <-> 3-Phospho-D-glycerate in the cytoplasm. Phosphoglycerate Mutase (EC 5.4.2.1, 5.4.2.11, 5.4.2.12), encoded by 246198.1.1859_33.peg.

Genes: g.26179.CDS.1439, g.26179.CDS.577, 246198.1.2231_3.peg, 246198.1.1500_5.peg, 246198.1.1937_9.peg, g.26179.CDS.1677, g.26179.CDS.2019, 246198.1.1738_11.peg, 246198.10.peg.2121, g.26179.CDS.2287, g.26179.CDS.1663, 246198.1.2160_22.peg, 246198.1.1826_26.peg, g.26179.CDS.2348, g.26179.CDS.351, g.26179.CDS.245, 246198.1.1555_27.peg, 246198.1.1514_30.peg, 246198.1.1859_33.peg, g.26179.CDS.130, g.26179.CDS.1279, g.26179.CDS.1374, 246198.1.1796_36.peg, 246198.1.2340_45.peg